L-arginine biosynthesis in Daedalea quercina L-15889

Class: Amino-acid biosynthesis. Proteins placed by automatic annotation (unreviewed entries).

Sub-pathway: N(2)-acetyl-L-ornithine from L-glutamate
Step 1 of 4: amino-acid N-acetyltransferase (EC 2.3.1.1). Genes: DAEQUDRAFT_762605 (A0A165T1G4)
  L-glutamate + acetyl-CoA = N-acetyl-L-glutamate + CoA + H(+) [RHEA:24292]
Step 1 of 4: amino-acid N-acetyltransferase (EC 2.3.1.1); glutamate N-acetyltransferase (EC 2.3.1.35). Genes: DAEQUDRAFT_769667 (A0A165LJB8)
  L-glutamate + acetyl-CoA = N-acetyl-L-glutamate + CoA + H(+) [RHEA:24292]
  N(2)-acetyl-L-ornithine + L-glutamate = N-acetyl-L-glutamate + L-ornithine [RHEA:15349]
Step 2 of 4: acetylglutamate kinase (EC 2.7.2.8). Genes: DAEQUDRAFT_732369 (A0A165LNR6)
  N-acetyl-L-glutamate + ATP = N-acetyl-L-glutamyl 5-phosphate + ADP [RHEA:14629]

Not placed at a step:
Other members. Genes: DAEQUDRAFT_764372 (A0A165RIP2)
